Organism: Rhizoctonia solani AG-1 IB. Proteins placed by automatic annotation (unreviewed entries).

Sub-pathway: thiamine phosphate from 4-amino-2-methyl-5-diphosphomethylpyrimidine and 4-methyl-5-(2-phosphoethyl)-thiazole
Step 1 of 1: thiamine phosphate synthase (EC 2.5.1.3); hydroxyethylthiazole kinase (EC 2.7.1.50). Genes: RSOLAG1IB_06860 (A0A0B7FB62)
  2-[(2R,5Z)-2-carboxy-4-methylthiazol-5(2H)-ylidene]ethyl phosphate + 4-amino-2-methyl-5-(diphosphooxymethyl)pyrimidine + 2 H(+) = thiamine phosphate + CO2 + diphosphate [RHEA:47844]
  2-(2-carboxy-4-methylthiazol-5-yl)ethyl phosphate + 4-amino-2-methyl-5-(diphosphooxymethyl)pyrimidine + 2 H(+) = thiamine phosphate + CO2 + diphosphate [RHEA:47848]
  4-methyl-5-(2-phosphooxyethyl)-thiazole + 4-amino-2-methyl-5-(diphosphooxymethyl)pyrimidine + H(+) = thiamine phosphate + diphosphate [RHEA:22328]
  5-(2-hydroxyethyl)-4-methylthiazole + ATP = 4-methyl-5-(2-phosphooxyethyl)-thiazole + ADP + H(+) [RHEA:24212]

Not placed at a step:
Member. Genes: RSOLAG1IB_05727 (A0A0B7F8J0)
  N(6)-(pyridoxal phosphate)-L-lysyl-[4-amino-5-hydroxymethyl-2-methylpyrimidine phosphate synthase] + L-histidyl-[4-amino-5-hydroxymethyl-2-methylpyrimidine phosphate synthase] + 2 Fe(3+) + 4 H2O = L-lysyl-[4-amino-5-hydroxymethyl-2-methylpyrimidine phosphate synthase] + (2S)-2-amino-5-hydroxy-4-oxopentanoyl-[4-amino-5-hydroxymethyl-2-methylpyrimidine phosphate synthase] + 4-amino-2-methyl-5-(phosphooxymethyl)pyrimidine + 3-oxopropanoate + 2 Fe(2+) + 2 H(+) [RHEA:65756]

Pathway: thiamine diphosphate biosynthesis (cofactor biosynthesis) in Rhizoctonia solani AG-1 IB.
